Pyrimidine metabolism in Desulfitobacterium dehalogenans ATCC 51507
Subsystem of EMBL GEMs Desulfitobacterium dehalogenans ATCC 51507, a genome-scale metabolic model of Desulfitobacterium dehalogenans ATCC 51507. It holds 3 reactions and 3 genes.
The model file names no subsystems; reactions are grouped by the subsystem or pathway that their identifiers have in BiGG, VMH, KEGG or MetaCyc, so a group may be only a fragment of its pathway.

1. DCMP deaminase, EC 3.5.4.12
   DCMP + H+ + H2O <=> DUMP + Ammonium  (cytosol)
   Genes: WP_014795868.1

2. Pyrimidine-nucleoside phosphorylase (cytosine), EC 2.4.2.2
   Cytosine + Alpha-D-Ribose 1-phosphate => Cytidine + Phosphate  (cytosol)
   Genes: WP_014794666.1

3. Uridine kinase (ITP:Uridine), EC 2.7.1.48
   ITP + Uridine => H+ + IDP + UMP  (cytosol)
   Genes: WP_014794336.1